Organism: Gymnopilus dilepis. Proteins placed by automatic annotation (unreviewed entries).

Sub-pathway: L-valine from pyruvate
Step 1 of 4: acetolactate synthase (EC 2.2.1.6). Genes: CVT26_011908 (A0A409W998)
  2 pyruvate + H(+) = (2S)-2-acetolactate + CO2 [RHEA:25249]
Step 2 of 4: ketol-acid reductoisomerase (NADP(+)) (EC 1.1.1.86); ketol-acid reductoisomerase [NAD(P)(+)] (EC 1.1.1.383). Genes: CVT26_008368 (A0A409XYB3)
  (2R)-2,3-dihydroxy-3-methylbutanoate + NADP(+) = (2S)-2-acetolactate + NADPH + H(+) [RHEA:22068]
  (2R,3R)-2,3-dihydroxy-3-methylpentanoate + NADP(+) = (S)-2-ethyl-2-hydroxy-3-oxobutanoate + NADPH + H(+) [RHEA:13493]
Step 3 of 4: dihydroxy-acid dehydratase (EC 4.2.1.9). Genes: CVT26_000012 (A0A409VGK0)
  (2R,3R)-2,3-dihydroxy-3-methylpentanoate = (S)-3-methyl-2-oxopentanoate + H2O [RHEA:27694]
  (2R)-2,3-dihydroxy-3-methylbutanoate = 3-methyl-2-oxobutanoate + H2O [RHEA:24809]

Not placed at a step:
Other members. Genes: CVT26_006609 (A0A409Y2Y8)

Pathway: L-valine biosynthesis (amino-acid biosynthesis) in Gymnopilus dilepis.
